Organism: Amnimonas aquatica. Proteins placed by automatic annotation (unreviewed entries).

Member: preQ1 synthase (EC 1.7.1.13). Genes: queF (C5O18_04170, A0A2P6AT87)
  7-aminomethyl-7-carbaguanine + 2 NADP(+) = 7-cyano-7-carbaguanine + 2 NADPH + 3 H(+) [RHEA:13409]
Member: tRNA-guanosine(34) preQ1 transglycosylase (EC 2.4.2.29). Genes: tgt (C5O18_05565, A0A2P6ASQ7)
  7-aminomethyl-7-carbaguanine + guanosine(34) in tRNA = 7-aminomethyl-7-carbaguanosine(34) in tRNA + guanine [RHEA:24104]
Member: S-adenosylmethionine:tRNA ribosyltransferase-isomerase (EC 2.4.99.17). Genes: queA (C5O18_05570, A0A2P6ASL3)
  7-aminomethyl-7-carbaguanosine(34) in tRNA + S-adenosyl-L-methionine = epoxyqueuosine(34) in tRNA + adenine + L-methionine + 2 H(+) [RHEA:32155]
Member: epoxyqueuosine reductase (EC 1.17.99.6). Genes: C5O18_09100 (A0A2P6AQM0), queG (C5O18_01210, A0A2P6AUX5)
  epoxyqueuosine(34) in tRNA + AH2 = queuosine(34) in tRNA + A + H2O [RHEA:32159]

Pathway: tRNA-queuosine biosynthesis (trna modification) in Amnimonas aquatica.
